Quorum sensing - Limosilactobacillus gastricus
KEGG pathway lgas02024
Organism: Limosilactobacillus gastricus (Prokaryotes > Bacteria > Bacilli > Limosilactobacillus)
Derived from the reference map by orthology, which does not show that the pathway is active here.
Class: Cellular Processes > Cellular community - prokaryotes

## Interactions and regulation (reference wiring, genes placed by orthology)
* LG045_07925 [agrC]/LG045_08375 [agrC] activates LG045_07920 [agrA]/LG045_08370 [agrA] by phosphorylation.
* LG045_07920 [agrA]/LG045_08370 [agrA] induces expression of LG045_07920 [agrA]/LG045_08370 [agrA] and LG045_07925 [agrC]/LG045_08375 [agrC].
* LG045_07920 [agrA]/LG045_08370 [agrA] induces expression of LG045_07950 [blpA]/LG045_08360 [blpA].
* LG045_07595 [luxS] is linked to R-THMF (relation type not given).
* LG045_07085 [plcR] induces expression of LG045_07085 [plcR].

## Genes
* LG045_07595: S-ribosylhomocysteine lyase [K07173; EC 4.4.1.21]
* LG045_07065: YSIRK-type signal peptide-containing protein [K20276]
* ribD (LG045_00440): bifunctional diaminohydroxyphosphoribosylaminopyrimidine deaminase/5-amino-6-(5-phosphoribosylamino)uracil reductase RibD [K11752; EC 3.5.4.26, 1.1.1.193]
* LG045_07925: GHKL domain-containing protein [K07706; EC 2.7.13.3]
* LG045_08375: GHKL domain-containing protein [K07706; EC 2.7.13.3]
* LG045_07920: response regulator [K07707]
* LG045_08370: response regulator [K07707]
* LG045_07950: peptide cleavage/export ABC transporter [K20344]
* LG045_08360: peptide cleavage/export ABC transporter [K20344]
* yidC (LG045_05835): membrane protein insertase YidC [K03217]
* yidC (LG045_09300): membrane protein insertase YidC [K03217]
* LG045_07900: type 2 lantibiotic [K20383]
* LG045_07945: type 2 lantibiotic [K20383]
* LG045_07910: type 2 lantibiotic [K20384]
* secE (LG045_08010): preprotein translocase subunit SecE [K03073]
* secG (LG045_01670): preprotein translocase subunit SecG [K03075]
* secY2 (LG045_00685): accessory Sec system protein translocase subunit SecY2 [K03076]
* yajC (LG045_06910): preprotein translocase subunit YajC [K03210]
* secA2 (LG045_00705): accessory Sec system translocase SecA2 [K03070; EC 7.4.2.8]
* secA (LG045_01520): preprotein translocase subunit SecA [K03070; EC 7.4.2.8]
* LG045_05470: signal recognition particle protein [K03106; EC 3.6.5.4]
* LG045_07085: helix-turn-helix domain-containing protein [K20391]
